# DNA damage response > DNA repair polymerase activities > DNA polymerase eta (POLH)

Organism: Zea mays
Source: MapMan bin assignment (PLAZA 5.0)

Genes assigned to this bin (14):
Zm00001eb303570, Zm00001eb441390, Zm00001eb191750, LOC103651191, Zm00001eb031780, Zm00001eb203100, Zm00001eb388450, Zm00001eb441960, LOC103648396, Zm00001eb409210, Zm00001eb277800, Zm00001eb225590, Zm00001eb371460, Zm00001eb440130

Identifier: 14.2.1
Parent bin: DNA damage response > DNA repair polymerase activities
